Phenylalanine metabolism - Nocardiopsis dassonvillei
KEGG pathway nda00360
Organism: Nocardiopsis dassonvillei (Prokaryotes > Bacteria > Actinomycetota > Nocardiopsis)
Genes are placed on KEGG's reference pathway by orthology. The organism may not use every step.
Class: Metabolism > Amino acid metabolism

## Phenylacetate degradation, phenylaxetate => acetyl-CoA/succinyl-CoA (module M00878, partly present)
Step 1: Phenylacetic acid => Phenylacetyl-CoA. ATP + Phenylacetic acid + CoA <=> AMP + Diphosphate + Phenylacetyl-CoA (R02539, EC 6.2.1.30). Catalysed by phenylacetate-CoA ligase: Ndas_2486.
Step 2: Phenylacetyl-CoA => 2-(1,2-Epoxy-1,2-dihydrophenyl)acetyl-CoA. Phenylacetyl-CoA + Oxygen + NADPH + H+ <=> 2-(1,2-Epoxy-1,2-dihydrophenyl)acetyl-CoA + H2O + NADP+ (R09838, EC 1.14.13.149). Catalysed by ring-1,2-phenylacetyl-CoA epoxidase subunit PaaA: Ndas_1763, Ndas_2481; ring-1,2-phenylacetyl-CoA epoxidase subunit PaaB: Ndas_2480; ring-1,2-phenylacetyl-CoA epoxidase subunit PaaC: Ndas_2479; ring-1,2-phenylacetyl-CoA epoxidase subunit PaaD: Ndas_2478; ring-1,2-phenylacetyl-CoA epoxidase subunit PaaE: Ndas_2477.
Step 3: 2-(1,2-Epoxy-1,2-dihydrophenyl)acetyl-CoA <=> 2-Oxepin-2(3H)-ylideneacetyl-CoA (R09837, EC 5.3.3.18). Catalysed by 2-(1,2-epoxy-1,2-dihydrophenyl)acetyl-CoA isomerase: Ndas_2482.
Step 4: 2-Oxepin-2(3H)-ylideneacetyl-CoA => 3-Oxo-5,6-dehydrosuberyl-CoA semialdehyde. 2-Oxepin-2(3H)-ylideneacetyl-CoA + H2O <=> 3-Oxo-5,6-dehydrosuberyl-CoA semialdehyde (R09836, EC 3.3.2.12). Catalysed by oxepin-CoA hydrolase / 3-oxo-5,6-dehydrosuberyl-CoA semialdehyde dehydrogenase: Ndas_0031.
Step 5: 3-Oxo-5,6-dehydrosuberyl-CoA semialdehyde => 3-Oxo-5,6-dehydrosuberyl-CoA. 3-Oxo-5,6-dehydrosuberyl-CoA semialdehyde + NADP+ + H2O <=> 3-Oxo-5,6-dehydrosuberyl-CoA + NADPH + H+ (R09820, EC 1.2.1.91). Catalysed by oxepin-CoA hydrolase / 3-oxo-5,6-dehydrosuberyl-CoA semialdehyde dehydrogenase: Ndas_0031.
Step 6: 3-Oxo-5,6-dehydrosuberyl-CoA => 5-Carboxy-2-pentenoyl-CoA. 3-Oxo-5,6-dehydrosuberyl-CoA + CoA <=> 5-Carboxy-2-pentenoyl-CoA + Acetyl-CoA (R09839, EC 2.3.1.223). Catalysed by 2-(1,2-epoxy-1,2-dihydrophenyl)acetyl-CoA isomerase: Ndas_2482.
Step 7: 5-Carboxy-2-pentenoyl-CoA => (3S)-3-Hydroxyadipyl-CoA. 5-Carboxy-2-pentenoyl-CoA + H2O <=> (3S)-3-Hydroxyadipyl-CoA (R06942, EC 4.2.1.17). Catalysed by enoyl-CoA hydratase: Ndas_0254.
Step 8: (3S)-3-Hydroxyadipyl-CoA => 3-Oxoadipyl-CoA. (3S)-3-Hydroxyadipyl-CoA + NAD+ <=> 3-Oxoadipyl-CoA + NADH + H+ (R06941, EC 1.1.1.157). Catalysed by 3-hydroxybutyryl-CoA dehydrogenase: Ndas_0352, Ndas_2483.
Step 9: 3-Oxoadipyl-CoA => Succinyl-CoA. Reaction R00829. No gene is listed for this step.

## Further reactions
- trans-Cinnamate => cis-3-(3-Carboxyethenyl)-3,5-cyclohexadiene-1,2-diol. trans-Cinnamate + Oxygen + NADH + H+ <=> cis-3-(3-Carboxyethenyl)-3,5-cyclohexadiene-1,2-diol + NAD+ (R06783, EC 1.14.12.19). Catalysed by 3-phenylpropionate/trans-cinnamate dioxygenase ferredoxin component: Ndas_2961.
- trans-3-Hydroxycinnamate => trans-2,3-Dihydroxycinnamate. trans-3-Hydroxycinnamate + Oxygen + NADH + H+ <=> trans-2,3-Dihydroxycinnamate + H2O + NAD+ (R06787, EC 1.14.13.127). Catalysed by 3-(3-hydroxy-phenyl)propionate hydroxylase: Ndas_1867.
- 4-Hydroxy-2-oxopentanoate => Acetaldehyde. Acetaldehyde + Pyruvate <=> 4-Hydroxy-2-oxopentanoate (R00750, EC 4.1.3.39). Catalysed by 4-hydroxy 2-oxovalerate aldolase: Ndas_2258.
- 3-(3-Hydroxyphenyl)propanoic acid => 3-(2,3-Dihydroxyphenyl)propanoate. 3-(3-Hydroxyphenyl)propanoic acid + Oxygen + NADH + H+ <=> 3-(2,3-Dihydroxyphenyl)propanoate + H2O + NAD+ (R06786, EC 1.14.13.127). Catalysed by 3-(3-hydroxy-phenyl)propionate hydroxylase: Ndas_1867.
- Phenylpropanoate => cis-3-(Carboxy-ethyl)-3,5-cyclo-hexadiene-1,2-diol. Phenylpropanoate + Oxygen + NADH + H+ <=> cis-3-(Carboxy-ethyl)-3,5-cyclo-hexadiene-1,2-diol + NAD+ (R06782, EC 1.14.12.19). Catalysed by 3-phenylpropionate/trans-cinnamate dioxygenase ferredoxin component: Ndas_2961.
- Phenylacetyl-CoA => Phenylacetic acid. Phenylacetyl-CoA + H2O <=> Phenylacetic acid + CoA (R09840, EC 3.1.2.-). Catalysed by acyl-CoA thioesterase: Ndas_2476.
- Phenylpyruvate <=> L-Phenylalanine. L-Phenylalanine + 2-Oxoglutarate <=> Phenylpyruvate + L-Glutamate (R00694, EC 2.6.1.1, 2.6.1.9). Catalysed by aspartate aminotransferase: Ndas_0583, Ndas_5107; histidinol-phosphate aminotransferase: Ndas_3191, Ndas_3433, Ndas_4642.
- D-Phenylalanine => Phenylpyruvate. D-Phenylalanine + H2O + Quinone <=> Phenylpyruvate + Ammonia + Hydroquinone (R01374, EC 1.4.5.1). Catalysed by D-amino-acid dehydrogenase: Ndas_0827.
- 2-Phenylacetamide => Phenylacetic acid. 2-Phenylacetamide + H2O <=> Phenylacetic acid + Ammonia (R02540, EC 3.5.1.4). Catalysed by amidase: Ndas_3416.
